Pathway: Various types of N-glycan biosynthesis - Trichophyton verrucosum
KEGG pathway tve00513
Organism: Trichophyton verrucosum (Eukaryotes > Fungi > Ascomycetes > Eurotiomycetes)
Projected from a reference pathway through KEGG orthologs, so not all of it need apply to this organism.
Class: Metabolism > Glycan biosynthesis and metabolism

N-glycan biosynthesis, high-mannose type (module M00074, partly present)
1. (Glc)2 (GlcNAc)2 (Man)9 (Asn)1 => (Glc)1 (GlcNAc)2 (Man)9 (Asn)1. H2O + G00171 <=> D-Glucose + G00010 (R05980, EC 3.2.1.207). Catalysed by mannosyl-oligosaccharide alpha-1,3-glucosidase: TRV_05247.
2. (Glc)1 (GlcNAc)2 (Man)9 (Asn)1 => (GlcNAc)2 (Man)9 (Asn)1. H2O + G00010 <=> D-Glucose + G00011 (R05981, EC 3.2.1.207). Catalysed by mannosyl-oligosaccharide alpha-1,3-glucosidase: TRV_05247.
3. (GlcNAc)2 (Man)9 (Asn)1 => (GlcNAc)2 (Man)8 (Asn)1. H2O + G00011 <=> D-Mannose + G10694 (R06722, EC 3.2.1.209). Catalysed by endoplasmic reticulum Man9GlcNAc2 1,2-alpha-mannosidase: TRV_02790.
4. (GlcNAc)2 (Man)8 (Asn)1 => (GlcNAc)2 (Man)5 (Asn)1. G10694 + 3 H2O <=> G00012 + 3 D-Mannose (R12479, EC 3.2.1.113). Catalysed by mannosyl-oligosaccharide alpha-1,2-mannosidase: TRV_01208, TRV_02483, TRV_06266, TRV_06281.
5. (GlcNAc)2 (Man)5 (Asn)1 => (GlcNAc)2 (Man)9 (Asn)1. GDP-D-mannose + G10694 <=> GDP + G01813 (R08599, EC 2.4.1.232). Catalysed by alpha 1,6-mannosyltransferase: TRV_02425.

Further reactions
(Glc)3 (GlcNAc)2 (Man)9 (PP-Dol)1 + Protein asparagine => Dolichyl diphosphate + (Glc)3 (GlcNAc)2 (Man)9 (Asn)1. Protein asparagine + G00008 <=> Dolichyl diphosphate + G00009 (R05976, EC 2.4.99.18). Catalysed by dolichyl-diphosphooligosaccharide---protein glycosyltransferase: TRV_00571; dolichyl-diphosphooligosaccharide---protein glycosyltransferase subunit 1 (ribophorin I): TRV_01447; dolichyl-diphosphooligosaccharide---protein glycosyltransferase subunit 2 (ribophorin II): TRV_00125; dolichyl-diphosphooligosaccharide---protein glycosyltransferase subunit 3/6: TRV_03037; dolichyl-diphosphooligosaccharide---protein glycosyltransferase subunit DDOST/WBP1: TRV_03369.
UDP-N-acetyl-D-glucosamine + N-Acetyl-D-glucosaminyldiphosphodolichol <=> UDP + N,N'-Chitobiosyldiphosphodolichol (R05970, EC 2.4.1.141). Catalysed by beta-1,4-N-acetylglucosaminyltransferase: TRV_04079; beta-1,4-N-acetylglucosaminyltransferase: TRV_01246.
GDP-D-mannose + N,N'-Chitobiosyldiphosphodolichol <=> GDP + G00003 (R05972, EC 2.4.1.142). Catalysed by beta-1,4-mannosyltransferase: TRV_02548.
GDP-D-mannose + G00003 <=> GDP + G00004 (R05973, EC 2.4.1.132). Catalysed by alpha-1,3/alpha-1,6-mannosyltransferase: TRV_05563.
G00005 + GDP-D-mannose <=> G10526 + GDP (R06127, EC 2.4.1.131). Catalysed by alpha-1,2-mannosyltransferase: TRV_07801.
G10526 + GDP-D-mannose <=> G00006 + GDP (R06128, EC 2.4.1.131). Catalysed by alpha-1,2-mannosyltransferase: TRV_07801.
GDP-D-mannose + G00004 <=> GDP + G00005 (R06238, EC 2.4.1.257). Catalysed by alpha-1,3/alpha-1,6-mannosyltransferase: TRV_05563.
Dolichyl phosphate D-mannose + G00006 <=> Dolichyl phosphate + G10595 (R06258, EC 2.4.1.258). Catalysed by alpha-1,3-mannosyltransferase: TRV_03168.
Dolichyl phosphate D-mannose + G10596 <=> Dolichyl phosphate + G10597 (R06260, EC 2.4.1.260). Catalysed by alpha-1,6-mannosyltransferase: TRV_01650.
Dolichyl phosphate D-mannose + G10597 <=> Dolichyl phosphate + G00007 (R06261, EC 2.4.1.261). Catalysed by alpha-1,2-mannosyltransferase: TRV_03601.

Interactions and regulation (reference wiring, genes placed by orthology)
Key: -> activation, -| inhibition, => induced expression, =| repressed expression, --- binding, -+- dissociation, ..> indirect effect, -/- lost interaction, ... state change.
TRV_02790 [MAN1B] is linked to TRV_01208 [MAN1A_C] group (TRV_01208 [MAN1A_C], TRV_02483 [MAN1A_C], TRV_06266 [MAN1A_C], TRV_06281 [MAN1A_C]) (relation type not given)

Other genes on the map
TRV_04489: hypothetical protein [K05529; EC 2.4.1.232]
TRV_02194: hypothetical protein [K05531; EC 2.4.1.-]
TRV_04983: hypothetical protein [K05532; EC 2.4.1.-]
TRV_06364: hypothetical protein [K05533; EC 2.4.1.-]
TRV_05389: hypothetical protein [K05535; EC 2.4.1.-]
TRV_07176: alpha-1,2-mannosyltransferase, putative [K05535; EC 2.4.1.-]
TRV_00956: hypothetical protein [K12373; EC 3.2.1.52]
TRV_01549: beta-N-hexosaminidase, putative [K12373; EC 3.2.1.52]
